1-deoxy-D-xylulose 5-phosphate biosynthesis in Leptotrichia hofstadii

Class: Metabolic intermediate biosynthesis. Proteins placed by automatic annotation (unreviewed entries).

Other members. Genes: JCM16775_1459 (A0A510JHI3)
